Selenocysteinyl-tRNA(Sec) biosynthesis in Cryobacterium suzukii

Class: Aminoacyl-tRNA biosynthesis. Proteins placed by automatic annotation (unreviewed entries).

Sub-pathway: L-seryl-tRNA(Sec) from L-serine and tRNA(Sec)
Step 1 of 1: serine--tRNA ligase (EC 6.1.1.11). Genes: serS (E3T39_04345, A0A4R9AHN7)
  tRNA(Ser) + L-serine + ATP = L-seryl-tRNA(Ser) + AMP + diphosphate + H(+) [RHEA:12292]
  tRNA(Sec) + L-serine + ATP = L-seryl-tRNA(Sec) + AMP + diphosphate + H(+) [RHEA:42580]
